Organism: Sagittula P11, genome GCF_002814095.1 (Alphaproteobacteria); 5 of 12 orthologous groups of one pathway present.

- MenH, 2-succinyl-6-hydroxy-2,4-cyclohexadiene-1-carboxylate synthase (COG0596; EC 4.2.99.20): CDO87_RS01210 (WP_198521799.1, 354 aa), CDO87_RS02040 (WP_100927210.1, 238 aa), CDO87_RS02080 (WP_100927218.1, 246 aa), CDO87_RS05975 (WP_100927932.1, 273 aa), CDO87_RS05995 (WP_100927936.1, 261 aa), CDO87_RS06000 (WP_100927937.1, 236 aa), CDO87_RS06995 (WP_100928118.1, 699 aa), CDO87_RS09370 (WP_100928529.1, 309 aa), CDO87_RS10035 (WP_100928647.1, 332 aa), CDO87_RS12755 (WP_100929126.1, 288 aa), CDO87_RS12890 (WP_100929151.1, 270 aa), CDO87_RS14635 (WP_100929458.1, 253 aa), CDO87_RS17440 (WP_157815026.1, 582 aa), CDO87_RS18545 (WP_100931034.1, 227 aa), CDO87_RS19795 (WP_100930375.1, 322 aa), CDO87_RS22445 (WP_100931151.1, 260 aa), CDO87_RS26020 (WP_100931542.1, 285 aa)
- MenE/FadK, O-succinylbenzoic acid-CoA ligase (COG0318; EC 6.2.1.26): CDO87_RS02365 (WP_100927268.1, 503 aa), CDO87_RS02395 (WP_100927274.1, 504 aa), CDO87_RS02475 (WP_100927289.1, 603 aa), CDO87_RS03750 (WP_100927525.1, 497 aa), CDO87_RS04265 (WP_100927618.1, 542 aa), CDO87_RS05700 (WP_100927881.1, 541 aa), CDO87_RS06035 (WP_100927944.1, 632 aa), CDO87_RS14815 (WP_100929486.1, 508 aa), CDO87_RS15355 (WP_100929589.1, 610 aa), CDO87_RS17720 (WP_100930005.1, 595 aa), CDO87_RS19235 (WP_100930271.1, 503 aa), CDO87_RS21390 (WP_100930655.1, 504 aa), CDO87_RS23360 (WP_100931308.1, 527 aa), CDO87_RS23405 (WP_100931316.1, 507 aa), CDO87_RS24205 (WP_088652157.1, 506 aa), CDO87_RS24405 (WP_027264370.1, 504 aa)
- FadM, 1,4-dihydroxy-2-naphthoyl-CoA hydrolase (COG0824; EC 3.1.2.28): CDO87_RS03610 (WP_157814915.1, 147 aa), CDO87_RS13375 (WP_100929232.1, 128 aa), CDO87_RS14005 (WP_100929343.1, 171 aa), CDO87_RS17760 (WP_100930013.1, 137 aa), CDO87_RS20425 (WP_100930486.1, 474 aa)
- Add, 6-amino-6-deoxyfutalosine deaminase (COG1816; EC 3.5.4.40): CDO87_RS05725 (WP_100930850.1, 323 aa)
- MtnN, Futalosine hydrolase (COG0775; EC 3.2.2.26): CDO87_RS04545 (WP_100927671.1, 494 aa)
Not found in this genome: MenF (COG1169), MenD (COG1165), MenC (COG1441), MenB (COG0447), MenA (COG1575), MqnA (COG1427), MqnD (COG2107)

Pathway or system: Menaquinone biosynthesis.
